MapMan bin: Chromatin organisation > DNA methylation > RNA-directed DNA methylation (RdDM) pathway > DNA methylation accessory complex (DDR) > component RDM1
Species: Punica granatum
Database: MapMan bin assignment (PLAZA 5.0)
Identifier: 12.5.1.14.3
Parent bin: Chromatin organisation > DNA methylation > RNA-directed DNA methylation (RdDM) pathway > DNA methylation accessory complex (DDR)

Genes assigned to this bin (2):
- PGR129G0008
- PGR142G1722
